A KEGG organism pathway
Organism: Campylobacter californiensis (Prokaryotes > Bacteria > Campylobacterota > Campylobacter)
Genes are placed on KEGG's reference pathway by orthology. The organism may not use every step.

[Reaction sequence 1]
Step 1: Pyruvate => (S)-2-Acetolactate. (S)-2-Acetolactate + CO2 <=> 2 Pyruvate (R00226, EC 2.2.1.6). Catalysed by acetolactate synthase I/II/III large subunit: ilvI (CCAL_0813); acetolactate synthase I/III small subunit: ilvH (CCAL_0814).
Step 2: (S)-2-Acetolactate <=> 3-Hydroxy-3-methyl-2-oxobutanoic acid (R05071, EC 1.1.1.86). Catalysed by ketol-acid reductoisomerase: ilvC (CCAL_0627).
Step 3: 3-Hydroxy-3-methyl-2-oxobutanoic acid <=> (R)-2,3-Dihydroxy-3-methylbutanoate. (R)-2,3-Dihydroxy-3-methylbutanoate + NADP+ <=> 3-Hydroxy-3-methyl-2-oxobutanoic acid + NADPH + H+ (R04440, EC 1.1.1.86). Catalysed by ketol-acid reductoisomerase: ilvC.
  Alternative to steps 2-3: (S)-2-Acetolactate => (R)-2,3-Dihydroxy-3-methylbutanoate. (R)-2,3-Dihydroxy-3-methylbutanoate + NADP+ <=> (S)-2-Acetolactate + NADPH + H+ (R04439, EC 1.1.1.86). Catalysed by ketol-acid reductoisomerase: ilvC.
Step 4: (R)-2,3-Dihydroxy-3-methylbutanoate => 3-Methyl-2-oxobutanoic acid. (R)-2,3-Dihydroxy-3-methylbutanoate <=> 3-Methyl-2-oxobutanoic acid + H2O (R04441, EC 4.2.1.9). Catalysed by dihydroxy-acid dehydratase: ilvD (CCAL_1768).
Step 5: 3-Methyl-2-oxobutanoic acid => L-Valine. L-Valine + 2-Oxoglutarate <=> 3-Methyl-2-oxobutanoic acid + L-Glutamate (R01214, EC 2.6.1.42). Catalysed by branched-chain amino acid aminotransferase: ilvE (CCAL_0181).
Step 6: New starting compound: 2-Oxobutanoate => (S)-2-Aceto-2-hydroxybutanoate. Pyruvate + 2-Oxobutanoate <=> (S)-2-Aceto-2-hydroxybutanoate + CO2 (R08648, EC 2.2.1.6). Catalysed by acetolactate synthase I/II/III large subunit: ilvI; acetolactate synthase I/III small subunit: ilvH.
Step 7: (S)-2-Aceto-2-hydroxybutanoate <=> (R)-3-Hydroxy-3-methyl-2-oxopentanoate (R05069, EC 1.1.1.86). Catalysed by ketol-acid reductoisomerase: ilvC.
Step 8: (R)-3-Hydroxy-3-methyl-2-oxopentanoate <=> (R)-2,3-Dihydroxy-3-methylpentanoate. (R)-2,3-Dihydroxy-3-methylpentanoate + NADP+ <=> (R)-3-Hydroxy-3-methyl-2-oxopentanoate + NADPH + H+ (R05068, EC 1.1.1.86). Catalysed by ketol-acid reductoisomerase: ilvC.
Step 9: (R)-2,3-Dihydroxy-3-methylpentanoate => (S)-3-Methyl-2-oxopentanoic acid. (R)-2,3-Dihydroxy-3-methylpentanoate <=> (S)-3-Methyl-2-oxopentanoic acid + H2O (R05070, EC 4.2.1.9). Catalysed by dihydroxy-acid dehydratase: ilvD.
Step 10: (S)-3-Methyl-2-oxopentanoic acid => L-Isoleucine. L-Isoleucine + 2-Oxoglutarate <=> (S)-3-Methyl-2-oxopentanoic acid + L-Glutamate (R02199, EC 2.6.1.42). Catalysed by branched-chain amino acid aminotransferase: ilvE.

[Reaction sequence 2]
Step 1: 3-Methyl-2-oxobutanoic acid + Acetyl-CoA => alpha-Isopropylmalate. alpha-Isopropylmalate + CoA <=> Acetyl-CoA + 3-Methyl-2-oxobutanoic acid + H2O (R01213, EC 2.3.3.13). Catalysed by 2-isopropylmalate synthase: leuA (CCAL_1438).
Step 2: alpha-Isopropylmalate <=> (2R,3S)-3-Isopropylmalate. alpha-Isopropylmalate <=> 2-Isopropylmaleate + H2O (R03968, EC 4.2.1.33). Catalysed by 3-isopropylmalate/(R)-2-methylmalate dehydratase large subunit: leuC (CCAL_1632); 3-isopropylmalate/(R)-2-methylmalate dehydratase small subunit: leuD (CCAL_0717). Then: (2R,3S)-3-Isopropylmalate <=> 2-Isopropylmaleate + H2O (R04001, EC 4.2.1.33). Catalysed by 3-isopropylmalate/(R)-2-methylmalate dehydratase large subunit: leuC; 3-isopropylmalate/(R)-2-methylmalate dehydratase small subunit: leuD.
Step 3: (2R,3S)-3-Isopropylmalate => 4-Methyl-2-oxopentanoate. (2R,3S)-3-Isopropylmalate + NAD+ <=> (2S)-2-Isopropyl-3-oxosuccinate + NADH + H+ (R04426, EC 1.1.1.85). Catalysed by 3-isopropylmalate dehydrogenase: leuB (CCAL_0718). Then: 4-Methyl-2-oxopentanoate + CO2 <=> (2S)-2-Isopropyl-3-oxosuccinate (R01652). Non-enzymatic.

[Reaction sequence 3 (genes listed for only part of it)]
Step 1: Pyruvate => (R)-2-Methylmalate. Reaction R07399. No gene is listed for this step.
Step 2: (R)-2-Methylmalate => 2-Methylmaleate. (R)-2-Methylmalate <=> 2-Methylmaleate + H2O (R03896, EC 4.2.1.35). Catalysed by 3-isopropylmalate/(R)-2-methylmalate dehydratase large subunit: leuC; 3-isopropylmalate/(R)-2-methylmalate dehydratase small subunit: leuD.
Step 3: 2-Methylmaleate => D-erythro-3-Methylmalate. 2-Methylmaleate + H2O <=> D-erythro-3-Methylmalate (R03898, EC 4.2.1.35). Catalysed by 3-isopropylmalate/(R)-2-methylmalate dehydratase large subunit: leuC; 3-isopropylmalate/(R)-2-methylmalate dehydratase small subunit: leuD.
Step 4: D-erythro-3-Methylmalate => 2-Oxobutanoate. 2-Oxobutanoate + CO2 + NADH + H+ <=> D-erythro-3-Methylmalate + NAD+ (R00994, EC 1.1.1.85). Catalysed by 3-isopropylmalate dehydrogenase: leuB.

[Further reactions]
  L-Threonine => 2-Oxobutanoate. L-Threonine <=> 2-Oxobutanoate + Ammonia (R00996, EC 4.3.1.19). Catalysed by threonine dehydratase: ilvA (CCAL_0773).
  L-Leucine <=> 4-Methyl-2-oxopentanoate. L-Leucine + 2-Oxoglutarate <=> 4-Methyl-2-oxopentanoate + L-Glutamate (R01090, EC 2.6.1.42). Catalysed by branched-chain amino acid aminotransferase: ilvE.

The pathway described above: Valine, leucine and isoleucine biosynthesis - Campylobacter californiensis
KEGG pathway ccaq00290
Class: Metabolism > Amino acid metabolism

[Modules complete in this genome]
  Valine/isoleucine biosynthesis, pyruvate => valine / 2-oxobutanoate => isoleucine (M00019)
  Isoleucine biosynthesis, threonine => 2-oxobutanoate => isoleucine (M00570)
  Leucine biosynthesis, 2-oxoisovalerate => 2-oxoisocaproate (M00432)
